One subsystem of AGORA2 Lachnospiraceae nov ERR1022433, a genome-scale metabolic model of Lachnospiraceae nov ERR1022433, version 2.01: 6 reactions and 9 genes.
Reactions are grouped by the subsystem they have in other AGORA2 strains.

- L-alanine <-> D-alanine in the cytoplasm. Alanine Racemase (EC 5.1.1.1), encoded by ERR1022433.contigs.RAST.CDS.5199.
- 2 D-alanine + ATP -> ADP + D-Alanyl-D-alanine + H+ + phosphate in the cytoplasm. D-alanine--D-alanine ligase (EC 6.3.2.4), no gene assigned.
- L-aspartate + ATP + L-citrulline -> AMP + N(omega)-(L-Arginino)succinate + H+ + Diphosphate in the cytoplasm. Argininosuccinate Synthase (EC 6.3.4.5), encoded by ERR1022433.contigs.RAST.CDS.4077.
- N(omega)-(L-Arginino)succinate <-> L-arginine + Fumarate in the cytoplasm. Argininosuccinate Lyase (EC 4.3.2.1), encoded by ERR1022433.contigs.RAST.CDS.1747.
- L-aspartate + ATP + Ammonium -> AMP + L-asparagine + H+ + Diphosphate in the cytoplasm. asparagine synthetase (EC 6.3.1.1), encoded by ERR1022433.contigs.RAST.CDS.895.
- 2-Oxoglutarate + L-aspartate <-> L-glutamate + Oxaloacetate in the cytoplasm. Aspartate Transaminase (EC 2.6.1.1), encoded by ERR1022433.contigs.RAST.CDS.2736 or ERR1022433.contigs.RAST.CDS.5255 or ERR1022433.contigs.RAST.CDS.2545 or ERR1022433.contigs.RAST.CDS.2020 or ERR1022433.contigs.RAST.CDS.1122.

Subsystem: Alanine and aspartate metabolism